Glycogen biosynthesis in Nipponia nippon

Class: Glycan biosynthesis. Proteins placed by automatic annotation (unreviewed entries).

Member: glycogen(starch) synthase (EC 2.4.1.11). Genes: Y956_09178 (A0A091V2M1)
  [(1->4)-alpha-D-glucosyl](n) + UDP-alpha-D-glucose = [(1->4)-alpha-D-glucosyl](n+1) + UDP + H(+) [RHEA:18549]
Member: UTP--glucose-1-phosphate uridylyltransferase (EC 2.7.7.9). Genes: Y956_07295 (A0A091WD78)
  alpha-D-glucose 1-phosphate + UTP + H(+) = UDP-alpha-D-glucose + diphosphate [RHEA:19889]
